# Grk1
Organism: Mus musculus (translated from human by orthology)
Modification: phosphorylation
Evidence: text mining, prediction, high-throughput screens or automatic expansion of pathway diagrams; not curated as such by hand; the effect may be indirect

Proteins and sites reported downstream:
- Rho: Thr342 [NCI-PID; PMID 3014340]